# Two-component system - Biomaibacter acetigenes
KEGG pathway bacg02020
Organism: Biomaibacter acetigenes (Prokaryotes > Bacteria > Clostridia > Biomaibacter)
Derived from the reference map by orthology, which does not show that the pathway is active here.
Only part of this genome's gene assignments is listed here.
Class: Environmental Information Processing > Signal transduction

Two-component signal transduction systems enable bacteria to sense, respond, and adapt to changes in their environment or in their intracellular state. Each two-component system consists of a sensor protein-histidine kinase (HK) and a response regulator (RR). In the prototypical two-component pathway, the sensor HK phosphorylates its own conserved His residue in response to a signal(s) in the environment. Subsequently, the phosphoryl group of HK is transferred onto a specific Asp residue on the RR. The activated RR can then effect changes in cellular physiology, often by regulating gene expression. Two-component pathways thus often enable cells to sense and respond to stimuli by inducing changes in transcription.

Interactions and regulation (reference wiring, genes placed by orthology)
- Orthophosphate is linked to phoR/D2962_15930 [phoR] (relation type not given).
- Oxygen is linked to D2962_04960 [resE] (relation type not given).
- Zinc cation/Lead is linked to D2962_12955 [zraS] (relation type not given).
- D2962_02350 [cheA]/D2962_07490 [cheA]/D2962_15150 [cheA] activates cheB by phosphorylation.
- L-Glutamine is linked to D2962_04140 [glnK] (relation type not given).
- flgM inhibits D2962_07510 [fliA].

Genes
- D2962_02810: NAD-dependent malic enzyme [K00027; EC 1.1.1.38]
- D2962_02345: protein-glutamate O-methyltransferase CheR [K00575; EC 2.1.1.80]
- D2962_08435: protein-glutamate O-methyltransferase CheR [K00575; EC 2.1.1.80]
- D2962_15140: protein-glutamate O-methyltransferase CheR [K00575; EC 2.1.1.80]
- D2962_01180: acetyl-CoA C-acetyltransferase [K00626; EC 2.3.1.9]
- D2962_02270: thiolase family protein [K00626; EC 2.3.1.9]
- D2962_01185: 3-oxoacid CoA-transferase subunit A [K01034; EC 2.8.3.8, 2.8.3.9]
- D2962_01190: CoA transferase subunit B [K01035; EC 2.8.3.8, 2.8.3.9]
- D2962_15590: alkaline phosphatase [K01077; EC 3.1.3.1]
- citF (D2962_17055): citrate lyase subunit alpha [K01643; EC 2.8.3.10]
- D2962_17060: citrate lyase subunit beta [K01644; EC 4.1.3.34]
- citD (D2962_17065): citrate lyase subunit gamma (acyl carrier protein) [K01646]
- glnA (D2962_16760): type I glutamate--ammonia ligase [K01915; EC 6.3.1.2]
- glnA (D2962_16765): type I glutamate--ammonia ligase [K01915; EC 6.3.1.2]
- pstS (D2962_13735): phosphate transport system substrate-binding protein [K02040]
- cpaB (D2962_02835): pilus assembly protein CpaB [K02279]
- D2962_02845: CpaF family protein [K02283; EC 7.4.2.8]
- dnaA (D2962_00005): chromosomal replication initiator protein [K02313]
- flgM (D2962_04250): negative regulator of flagellin synthesis FlgM [K02398]
- D2962_07510: FliA/WhiG family RNA polymerase sigma factor [K02405]
- D2962_02350: response regulator [K03407; EC 2.7.13.3]
- D2962_07490: chemotaxis protein CheA [K03407; EC 2.7.13.3]
- D2962_15150: chemotaxis protein CheA [K03407; EC 2.7.13.3]
- cheB (D2962_04030): chemotaxis-specific protein-glutamate methyltransferase CheB [K03412; EC 3.1.1.61, 3.5.1.44]
- cheB (D2962_15135): chemotaxis-specific protein-glutamate methyltransferase CheB [K03412; EC 3.1.1.61, 3.5.1.44]
- csrA (D2962_04280): carbon storage regulator [K03563]
- phoR (D2962_06815): phosphate regulon sensor histidine kinase PhoR [K07636; EC 2.7.13.3]
- D2962_15930: HAMP domain-containing protein [K07636; EC 2.7.13.3]
- D2962_04960: HAMP domain-containing protein [K07651; EC 2.7.13.3]
- D2962_16935: HAMP domain-containing protein [K07652; EC 2.7.13.3]
- D2962_12955: GAF domain-containing protein [K07709; EC 2.7.13.3]
- D2962_04140: sensor histidine kinase [K07717; EC 2.7.13.3]
- D2962_13775: sensor histidine kinase [K07718; EC 2.7.13.3]
- D2962_02870: histidine kinase [K07777; EC 2.7.13.3]
- D2962_13665: sensor histidine kinase [K07777; EC 2.7.13.3]
- D2962_03410: TRAP transporter substrate-binding protein [K11688]
